UMP biosynthesis via salvage pathway in Halostagnicola kamekurae

Class: Pyrimidine metabolism. Proteins placed by automatic annotation (unreviewed entries).

Sub-pathway: UMP from uracil
Step 1 of 1: uracil phosphoribosyltransferase (EC 2.4.2.9). Genes: upp (SAMN04488556_0393, A0A1I6P8J4)
  UMP + diphosphate = 5-phospho-alpha-D-ribose 1-diphosphate + uracil [RHEA:13017]

Sub-pathway: UMP from uridine
Step 1 of 1: uridine/cytidine kinase (EC 2.7.1.48). Genes: SAMN04488556_3800 (A0A1I6UEJ5)
  cytidine + ATP = CMP + ADP + H(+) [RHEA:24674]
  uridine + ATP = UMP + ADP + H(+) [RHEA:16825]
